Organism: Bos taurus
Source: TargetScanHuman 8.0
Method: default predictions from seed matches in 3' UTRs; a lower score predicts stronger repression; sites lie in this species' sequence aligned to the human 3' UTR, and genes are matched by the human symbol

Cumulative weighted context++ score -0.4 or lower (19):
- RTL5 (retrotransposon Gag like 5)
- ZBTB35 (zinc finger and BTB domain containing 35)
- FXR2 (FMR1 autosomal homolog 2)
- VAMP7 (vesicle associated membrane protein 7)
- TMEM17 (transmembrane protein 17)
- TAF13 (TATA-box binding protein associated factor 13)
- INHBB (inhibin subunit beta B)
- HP (haptoglobin)
- LBH (LBH regulator of WNT signaling pathway)
- BTF3L4 (basic transcription factor 3 like 4)
- AC012215.1
- CCDC71L (coiled-coil domain containing 71 like)
- VAMP2 (vesicle associated membrane protein 2)
- KDM5C (lysine demethylase 5C)
- HPR
- C16orf45
- RPE (ribulose-5-phosphate-3-epimerase)
- C20orf62
- LMOD2 (leiomodin 2)

Score from -0.4 to -0.2 (73):
AC068987.1, ADAT2, ALKBH5, ARHGAP21, BCL7A, BMF, CCER1, CCNT1, CHD7, CHRM3, CHST15, CRMP1, DAAM1, DLGAP4, DUSP10, DYNLL2, ELF4, EYA4, FAM204A, FAM53C, FAXC, G3BP1, IGDCC3, IL6ST, IPO5,
IRF2BPL, JDP2, KCTD11, KDM5A, KRIT1, KRT85, NRF1, OLA1, OTUD7B, PABPN1, PAM, PCGF3, PHF21A, PLAT, PMF1-BGLAP, POU2F1, PPFIA4, PRKACB, PRP4K, PRR7, PTBP2, PTPN1, RBM33, RETREG3, RP11-1055B8.7,
RUNX3, SEC63, SHB, SLC35A1, SLC6A6, SMAD2, SOX4, SPCS2, SRSF4, SYTL4, TCTE1, TIPE3, TOB2, UNC5D, USF2, VSX2, WAPL, WDR77, WDR82, WNT9A, ZBTB18, ZC3H10, ZNRF3

Score weaker than -0.2, or not scored (252):
AC007375.1, ACTR1A, ADAM17, ADCY9, AFF1, AGO1, AGO3, AGPAT5, AKAP1, AKIRIN1, AKT2, ANKFY1, ANKRD17, ANKRD52, ARHGAP26, ARK2C, ARL8A, ASAH2, ASXL3, ATAD1, ATXN1, BAIAP3, BAMBI, BCORL1, BICRA,
BLCAP, BMP2, BMPR1A, BMPR2, BRD4, BRI3BP, BRWD3, BTBD3, C16orf70, CACNA2D2, CADM1, CAPZB, CASZ1, CBX5, CD177, CD47, CDC73, CDK12, CELF6, CHD5, CHMP7, CLTC, CNNM2, CNOT6L, CPEB4,
CSNK1G3, CSNK2A1, CSRNP3, CTNND1, CUL2, CYB5R2, DAPK1, DCUN1D3, DCX, DDX19A, DDX6, DENND5B, DNAJC5, DNMT3A, DPYSL3, DPYSL5, EIF4G1, ELMO1, ENSA, ERGIC1, ERI3, ESRRG, EYA3, FAM168A, FAT3,
FBN1, FBXO41, FLNB, FOSL2, GAB2, GABRB2, GAS7, GATAD2A, GIGYF1, GJC1, GLUL, GRIN2A, HHIP, HIPK1, HIPK3, HNRNPL, HOXA3, HOXA7, IKZF3, KCMF1, KCNS2, KCTD16, KHNYN, KIF2A, KMT2D,
L1CAM, LARP4B, LDB1, LOC100847114, LOC100848138, MAFG, MAP1A, MAP2K1, MAP2K6, MATR3, MED14, METTL9, MFSD2A, MINA, MLST8, MON2, MRPS18A, MRRF, MSL1, MTSS2, MYLK, N4BP3, NAA15, NAA50, NBEAL1,
NCKAP1, NCOA1, NET1, NLK, NNMT, NOTCH3, NUFIP2, NUMBL, NXF1, ONECUT2, OPCML, PAPPA, PAX2, PAX5, PCDHA10, PCDHA11, PCDHA12, PCDHA13, PCDHA2, PCDHA3, PCDHA4, PCDHA5, PCDHA6, PCDHA7, PCDHA8,
PCDHA9, PCDHAC1, PCDHAC2, PCDHB17, PCSK2, PDE10A, PDE3A, PDE4D, PDE5A, PDS5A, PEA15, PEG10, PFKFB2, PGM3, PHB2, PIK3C2B, PIP5K1C, PLAA, PLEKHA3, PLXNC1, PMEPA1, PPM1D, PRDM11, PRELP, PRR12,
PRUNE2, PTEN, PTGR2, PTPN9, PTPRG, PTPRJ, RAB6B, RCN2, RELCH, RGMB, RGP1, RNF19B, RNF214, RNF216, RNF217, RP11-422N16.3, RP11-766F14.2, RPL15, SACK1F, SEL1L3, SERBP1, SETD1B, SHLD1, SIK2, SLC44A1,
SLC8A1, SLC8A2, SLF2, SLIT2, SMAD6, SMARCAD1, SMNDC1, SMYD1, SNX8, SOCS6, SOX17, SP1, SPATA2, SPEN, SRGAP3, SSH1, SSR1, SV2A, SV2C, SYNGAP1, TAL1, TARDBP, TENT4B, TGFBI, THRB,
TIMM10, TLN2, TMEM245, TNRC6B, TOPBP1, TP53INP2, TRERF1, TRIM33, TTC7A, TXLNA, UNK, UQCC1, VAPA, WIPF2, WNT1, WNT3, ZBTB20, ZC3H7B, ZCCHC24, ZDHHC18, ZDHHC5, ZER1, ZFHX4, ZFX, ZNF281,
ZNF703, ZZZ3

microRNA family: miR-329/362-3p (seed ACACACC)
Members: bta-miR-329a AACACACCUGGUUAACCUUUUU; bta-miR-362-3p AACACACCUAUUCAAGGAUUC
